A KEGG organism pathway
Organism: Primulina tabacum (Eukaryotes > Plants > Eudicots > African violet family)
Projected from a reference pathway through KEGG orthologs, so not all of it need apply to this organism.
Only part of this genome's gene assignments is listed here.

## Reaction sequence 1 (genes listed for only part of it)
1) L-Aspartate => 4-Phospho-L-aspartate. ATP + L-Aspartate <=> ADP + 4-Phospho-L-aspartate (R00480, EC 2.7.2.4). Catalysed by aspartate kinase: 142552840.
2) 4-Phospho-L-aspartate => L-Aspartate 4-semialdehyde. L-Aspartate 4-semialdehyde + Orthophosphate + NADP+ <=> 4-Phospho-L-aspartate + NADPH + H+ (R02291, EC 1.2.1.11). Catalysed by aspartate-semialdehyde dehydrogenase: 142521093.
3) L-Aspartate 4-semialdehyde => (2S,4S)-4-Hydroxy-2,3,4,5-tetrahydrodipicolinate. Reaction R10147.
4) (2S,4S)-4-Hydroxy-2,3,4,5-tetrahydrodipicolinate => 2,3,4,5-Tetrahydrodipicolinate. Reaction R04198 or R04199.
5) 2,3,4,5-Tetrahydrodipicolinate <=> LL-2,6-Diaminoheptanedioate. LL-2,6-Diaminoheptanedioate + 2-Oxoglutarate <=> 2,3,4,5-Tetrahydrodipicolinate + L-Glutamate + H2O (R07613, EC 2.6.1.83). Catalysed by LL-diaminopimelate aminotransferase: 142518849.
6) LL-2,6-Diaminoheptanedioate <=> meso-2,6-Diaminoheptanedioate (R02735, EC 5.1.1.7). Catalysed by diaminopimelate epimerase: 142526271, 142529217.
7) meso-2,6-Diaminoheptanedioate => L-Lysine. Reaction R00451.

Name of this pathway: Lysine biosynthesis - Primulina tabacum
KEGG pathway ptab00300
Class: Metabolism > Amino acid metabolism

## Modules complete in this genome
Lysine biosynthesis, DAP aminotransferase pathway, aspartate => lysine (M00527)
